Organism: Antrostomus carolinensis. Proteins placed by automatic annotation (unreviewed entries).

Member: adrenodoxin-NADP(+) reductase (EC 1.18.1.6). Genes: N321_14356 (A0A094KPP4)
  2 reduced [adrenodoxin] + NADP(+) + H(+) = 2 oxidized [adrenodoxin] + NADPH [RHEA:42312]
Other members. Genes: N321_08516 (A0A094K6C3)

Pathway: cholesterol metabolism (steroid metabolism) in Antrostomus carolinensis.
